Phosphatidylserine biosynthesis in Schistosoma bovis

Class: Phospholipid metabolism. Proteins placed by automatic annotation (unreviewed entries).

Member: L-serine-phosphatidylethanolamine phosphatidyltransferase (EC 2.7.8.29). Genes: DC041_0009897 (A0A430Q147), DC041_0000470 (A0A430QLV3), DC041_0010063 (A0A430QS64)
  a 1,2-diacyl-sn-glycero-3-phosphoethanolamine + L-serine = a 1,2-diacyl-sn-glycero-3-phospho-L-serine + ethanolamine [RHEA:27606]
